Clusters of the STRING functional association network
Organism: Elizabethkingia meningoseptica
Each line gives the genes, then the name.

AQX11036.1, AQX11037.1, AQX11038.1, AQX11039.1, AQX14161.1, AQX11040.1, AQX11045.1, AQX11450.1, AQX11451.1, AQX11452.1, AQX11453.1, AQX11454.1, AQX11455.1, AQX11456.1, AQX11578.1, AQX11589.1, AQX14233.1, AQX12797.1, AQX13095.1, AQX13137.1, AQX14309.1, AQX13301.1, AQX13364.1, AQX13392.1, AQX14319.1, AQX13476.1, AQX13477.1, AQX14320.1, AQX14328.1, AQX14346.1, AQX13882.1 -> Mostly uncharacterized, incl. Outer membrane protein beta-barrel domain 3, and Putative beta-lactamase-inhibitor-like, PepSY-like
AQX11036.1, AQX11037.1, AQX11038.1, AQX11039.1, AQX14161.1, AQX11040.1, AQX11045.1, AQX11450.1, AQX11451.1, AQX11452.1, AQX11453.1, AQX11454.1, AQX11455.1, AQX11456.1, AQX11578.1, AQX11589.1, AQX14233.1, AQX12797.1, AQX14309.1, AQX13364.1, AQX14319.1, AQX14328.1, AQX14346.1 -> Mixed, incl. Outer membrane protein beta-barrel domain 3, and WD40/YVTN repeat-like-containing domain superfamily
AQX11045.1, AQX11450.1, AQX11451.1, AQX11452.1, AQX11453.1, AQX11578.1, AQX11589.1, AQX14233.1, AQX12797.1, AQX14309.1, AQX13364.1, AQX14319.1, AQX14328.1, AQX14346.1 -> Mixed, incl. Outer membrane protein beta-barrel domain 3, and WD40/YVTN repeat-like-containing domain superfamily
AQX11450.1, AQX11451.1, AQX11452.1, AQX11453.1, AQX11589.1, AQX14309.1, AQX14328.1 -> Mixed, incl. WD40/YVTN repeat-like-containing domain superfamily, and Peptidase M16, zinc-binding site
AQX11045.1, AQX11578.1, AQX12797.1, AQX13364.1, AQX14319.1 -> Mixed, incl. Protein of unknown function DUF3667, and Regulation of ATP-dependent activity
AQX11036.1, AQX11037.1, AQX11038.1, AQX11039.1, AQX14161.1 -> Mixed, incl. Di-c-type haem protein, MauG/cytochrome c peroxidase, and TonB-dependent receptor-like
AQX13095.1, AQX13137.1, AQX13301.1, AQX13392.1, AQX13882.1 -> Mixed, incl. Putative beta-lactamase-inhibitor-like, PepSY-like, and META domain
AQX12569.1, AQX12570.1, AQX12571.1, AQX12572.1, AQX12573.1, AQX12574.1 -> Mixed, incl. Protein of unknown function DUF3829, and Organelle membrane
gyrA, gyrB, AQX13371.1, AQX13372.1, AQX13373.1 -> DNA topoisomerase, type IIA-like domain superfamily
AQX11608.1, AQX11609.1, AQX11653.1, AQX11654.1, AQX11865.1, AQX11866.1, AQX14217.1, AQX13119.1, AQX13120.1, AQX13121.1, nagA, AQX13327.1, AQX13560.1, AQX13905.1 -> Mixed, incl. Outer membrane protein beta-barrel domain 2, and LacI-type HTH domain
AQX14217.1, AQX13119.1, AQX13120.1, AQX13121.1, nagA -> Mixed, incl. Nucleotidyl transferase, and Phosphotransferase enzyme family
AQX11608.1, AQX11609.1, AQX11865.1, AQX11866.1, AQX13560.1, AQX13905.1 -> Mixed, incl. LacI-type HTH domain, and Tail specific protease
AQX11489.1, AQX12071.1, AQX12231.1, AQX12471.1, AQX13160.1, AQX14299.1, AQX13631.1, AQX13632.1, AQX14329.1, AQX13633.1, AQX13634.1, AQX14330.1, AQX13635.1, AQX13650.1, AQX13651.1, glgA, glgB, AQX13655.1, AQX13656.1, AQX13657.1, AQX13658.1, AQX13659.1, AQX13660.1, AQX13985.1, AQX14364.1 -> Mixed, incl. Starch and sucrose metabolism, and Immunoglobulin E-set
AQX11489.1, AQX12071.1, AQX12231.1, AQX12471.1, AQX13631.1, AQX13632.1, AQX14329.1, AQX13633.1, AQX13634.1, AQX14330.1, AQX13635.1, AQX13651.1, glgA, glgB, AQX13985.1, AQX14364.1 -> Starch and sucrose metabolism, and Immunoglobulin E-set
AQX11489.1, AQX12071.1, AQX12231.1, AQX14329.1, AQX14364.1 -> Glycoside hydrolase 97  , and Alpha amylase, catalytic domain
AQX13631.1, AQX13632.1, AQX13634.1, AQX14330.1, AQX13635.1, AQX13985.1 -> Mixed, incl. Immunoglobulin E-set, and Calcium ion binding
AQX13655.1, AQX13656.1, AQX13657.1, AQX13658.1, AQX13659.1, AQX13660.1 -> Mixed, incl. Spermidine metabolic process, and DKNYY family
AQX11041.1, AQX11042.1, AQX11043.1, AQX11044.1, BBD35_01430, AQX11121.1, AQX11122.1, AQX11123.1, AQX11124.1, AQX14166.1, AQX11127.1, AQX11128.1, endOF3, endOF2, AQX11227.1, AQX11228.1, AQX11629.1, AQX11630.1, AQX11754.1, AQX11755.1, AQX11756.1, BBD35_04910, AQX11758.1, AQX11759.1, AQX11760.1, AQX11761.1, AQX14215.1, AQX11969.1, AQX12246.1, AQX12248.1, AQX12250.1, AQX12251.1, endOF1, AQX13145.1, AQX13146.1, AQX14296.1, AQX13147.1, AQX14297.1, AQX13148.1, AQX13149.1, AQX13150.1, AQX14298.1, AQX13153.1, AQX13154.1, AQX13171.1, AQX13172.1, AQX13173.1, AQX13356.1, AQX13752.1, AQX14043.1, AQX14044.1, AQX14045.1 -> Mixed, incl. Extracellular region, and Porin activity
BBD35_01430, AQX11121.1, AQX11122.1, AQX11123.1, AQX11124.1, AQX11227.1, AQX11228.1, AQX11629.1, AQX11630.1, AQX11754.1, AQX11755.1, AQX11756.1, BBD35_04910, AQX11758.1, AQX11759.1, AQX11760.1, AQX11761.1, AQX13145.1, AQX13146.1, AQX14296.1, AQX13147.1, AQX14297.1, AQX13148.1, AQX13149.1, AQX13150.1, AQX14298.1, AQX13171.1, AQX13172.1, AQX13173.1, AQX13356.1, AQX13752.1, AQX14043.1, AQX14044.1, AQX14045.1 -> Mixed, incl. Peptidase family S41, and Porin activity
BBD35_01430, AQX11121.1, AQX11122.1, AQX11123.1, AQX11124.1, AQX11227.1, AQX11228.1, AQX11754.1, AQX11755.1, AQX11756.1, BBD35_04910, AQX11758.1, AQX11759.1, AQX11760.1, AQX11761.1 -> Mixed, incl. Rhs repeat-associated core, and Extracellular region
BBD35_01430, AQX11121.1, AQX11122.1, AQX11123.1, AQX11124.1, AQX11227.1, AQX11228.1, AQX11754.1, AQX11755.1, AQX11756.1 -> Extracellular region, and Rhs repeat-associated core
BBD35_01430, AQX11121.1, AQX11122.1, AQX11123.1, AQX11124.1 -> Extracellular region
AQX11629.1, AQX11630.1, AQX14296.1, AQX13147.1, AQX14297.1, AQX13148.1, AQX13149.1, AQX13150.1, AQX14298.1, AQX13171.1, AQX13172.1, AQX13173.1, AQX13356.1, AQX13752.1 -> Peptidase family S41, and Porin activity
AQX11629.1, AQX11630.1, AQX14296.1, AQX13147.1, AQX13356.1 -> Peptidase family S41, and Outer membrane protein beta-barrel domain 2
AQX14297.1, AQX13148.1, AQX13149.1, AQX13150.1, AQX14298.1 -> Outer membrane protein beta-barrel domain, and Peptidase family S41
AQX11041.1, AQX11042.1, AQX11043.1, AQX11044.1, AQX14166.1, AQX11127.1, AQX11128.1, endOF3, endOF2, AQX14215.1, AQX11969.1, endOF1, AQX13153.1, AQX13154.1 -> Mixed, incl. Mannosyl-glycoprotein endo-beta-N-acetylglucosaminidase activity, and RNA ligase activity
AQX11041.1, AQX11042.1, AQX11043.1, AQX11044.1, AQX14215.1, AQX11969.1 -> Mixed, incl. RNA ligase activity, and WYL domain
endOF3, endOF2, endOF1, AQX13153.1, AQX13154.1 -> Mannosyl-glycoprotein endo-beta-N-acetylglucosaminidase activity, and EamA domain
AQX10871.1, AQX10879.1, AQX10903.1, dnaK, AQX11305.1, groS, groL, AQX11434.1, AQX11723.1, AQX11897.1, lon, AQX12016.1, clpB, AQX12321.1, AQX12641.1, AQX12642.1, AQX12643.1, AQX12644.1, AQX14283.1, dnaJ, grpE, AQX13053.1, AQX13200.1, AQX13798.1, AQX13814.1, AQX13815.1, clpP -> Mixed, incl. Protein folding, and Response to superoxide
AQX11324.1, AQX11327.1, AQX11329.1, AQX12265.1, AQX12266.1, AQX12267.1, AQX14238.1, AQX12268.1, AQX12836.1, AQX12839.1, AQX12840.1, AQX12941.1, AQX13493.1, AQX13641.1, AQX13707.1, AQX13708.1, AQX13719.1, AQX14340.1, AQX13769.1, AQX13940.1, AQX13941.1, AQX14351.1, AQX14352.1, AQX13966.1, AQX13967.1, AQX13969.1, AQX13971.1, AQX13972.1, AQX14354.1, BBD35_17395, AQX14036.1, AQX14037.1, AQX14038.1, AQX14039.1 -> Mixed, incl. Metallopeptidase, catalytic domain superfamily, and Fimbrillin-like 1
AQX12265.1, AQX12266.1, AQX12267.1, AQX14238.1, AQX12268.1, AQX12836.1, AQX12839.1, AQX12840.1, AQX12941.1, AQX13493.1, AQX13641.1, AQX13707.1, AQX13708.1, AQX13719.1, AQX14340.1, AQX13769.1, AQX14352.1, AQX13966.1, AQX13967.1, AQX13969.1, AQX13971.1, AQX13972.1, AQX14354.1, BBD35_17395, AQX14036.1, AQX14037.1, AQX14038.1, AQX14039.1 -> Mixed, incl. Metallopeptidase, catalytic domain superfamily, and Dienelactone hydrolase family
AQX12265.1, AQX12266.1, AQX12267.1, AQX14238.1, AQX12268.1, AQX12836.1, AQX12839.1, AQX12840.1, AQX12941.1, AQX13493.1, AQX13641.1, AQX13719.1, AQX14340.1, AQX13769.1, AQX13972.1, AQX14354.1, BBD35_17395, AQX14036.1, AQX14037.1, AQX14038.1, AQX14039.1 -> Mixed, incl. Carboxypeptidase-like, regulatory domain superfamily, and Fimbrillin-like 1
AQX12836.1, AQX12839.1, AQX12840.1, AQX12941.1, AQX13493.1, AQX13641.1, AQX13719.1, AQX14340.1, AQX13769.1, AQX13972.1, AQX14354.1 -> Mostly uncharacterized, incl. Peptidase M12A, and Fimbrillin-like 1
AQX12941.1, AQX13493.1, AQX13641.1, AQX13719.1, AQX13972.1, AQX14354.1 -> Mixed, incl. Peptidase M12A, and Glucan catabolic process
AQX10871.1, dnaK, AQX11305.1, groS, groL, AQX11723.1, lon, AQX12016.1, clpB, AQX12321.1, dnaJ, grpE, AQX13053.1, AQX13200.1, AQX13798.1, clpP -> Chaperone, and ATP-dependent peptidase activity
AQX12265.1, AQX12266.1, AQX12267.1, AQX14238.1, AQX12268.1, BBD35_17395, AQX14036.1, AQX14037.1, AQX14038.1, AQX14039.1 -> Mixed, incl. Carboxypeptidase-like, regulatory domain superfamily, and Fibrobacter succinogenes major paralogous domain
AQX12265.1, AQX12266.1, AQX12267.1, AQX14238.1, AQX12268.1 -> Carboxypeptidase-like, regulatory domain superfamily, and Cellular response to DNA damage stimulus
BBD35_17395, AQX14036.1, AQX14037.1, AQX14038.1, AQX14039.1 -> Fibrobacter succinogenes major paralogous domain, and Antioxidant activity
AQX10871.1, dnaK, AQX11305.1, groS, groL, AQX11723.1, dnaJ, grpE, AQX13053.1, AQX13200.1 -> Unfolded protein binding, and Chaperone
AQX14352.1, AQX13966.1, AQX13967.1, AQX13969.1, AQX13971.1 -> Peptidase M13, and Dienelactone hydrolase family
